Valine, leucine, and isoleucine metabolism in Bacillus niameyensis SIT3
Subsystem of EMBL GEMs Bacillus niameyensis SIT3, a genome-scale metabolic model of Bacillus niameyensis SIT3. It holds 19 reactions and 15 genes.
The model file names no subsystems; reactions are grouped by the subsystem or pathway that their identifiers have in BiGG, VMH, KEGG or MetaCyc, so a group may be only a fragment of its pathway.

1. 3-hydroxyisobutyryl-CoA hydrolase, EC 3.1.2.4
   H2O + (S)-3-Hydroxyisobutyryl-CoA → Coenzyme A + H+ + 3-Hydroxy-2-methylpropanoate  (cytosol)

2. Acetolactate synthase, EC 2.2.1.6
   H+ + 2 Pyruvate → (S)-2-Acetolactate + CO2  (cytosol)
   Genes: WP_062106920.1 and WP_062106922.1

3. Ketol-acid reductoisomerase (2,3-dihydroxy-3-methylbutanoate), EC 1.1.1.86
   (R)-2,3-Dihydroxy-3-methylbutanoate + Nicotinamide adenine dinucleotide phosphate ⇌ (S)-2-Acetolactate + H+ + Nicotinamide adenine dinucleotide phosphate - reduced  (cytosol)
   Genes: WP_062106918.1

4. Acyl CoA dehydrogenase  isobutyryl CoA, EC 1.3.99.2
   O2 + 2 Isobutyryl-CoA → 2 H2O + 2 2-Methylprop-2-enoyl-CoA  (cytosol)
   Genes: WP_062110522.1 or WP_062110777.1

5. Dihydroxy-acid dehydratase (2,3-dihydroxy-3-methylbutanoate), EC 4.2.1.9
   (R)-2,3-Dihydroxy-3-methylbutanoate → 3-Methyl-2-oxobutanoate + H2O  (cytosol)
   Genes: WP_062106924.1

6. 2-isopropylmalate synthase, EC 2.3.3.13
   3-Methyl-2-oxobutanoate + Acetyl-CoA + H2O → 3-Carboxy-3-hydroxy-4-methylpentanoate + Coenzyme A + H+  (cytosol)
   Genes: WP_062106916.1 or WP_062109945.1

7. 2-isopropylmalate hydratase, EC 4.2.1.33
   2-Isopropylmaleate + H2O ⇌ 3-Carboxy-3-hydroxy-4-methylpentanoate  (cytosol)
   Genes: WP_062106911.1 and WP_062106912.1

8. Valine dehydrogenase, EC 1.4.1.23, 1.4.1.9
   H2O + Nicotinamide adenine dinucleotide + L-Valine ⇌ 3-Methyl-2-oxobutanoate + H+ + Nicotinamide adenine dinucleotide - reduced + Ammonium  (cytosol)
   Genes: WP_062104732.1

9. Valine transaminase, EC 2.6.1.6
   2-Oxoglutarate + L-Valine ⇌ 3-Methyl-2-oxobutanoate + L-Glutamate  (cytosol)
   Genes: WP_062104927.1 or WP_062106926.1

10. Isoleucine transaminase, EC 2.6.1.42
   2-Oxoglutarate + L-Isoleucine ⇌ (S)-3-Methyl-2-oxopentanoate + L-Glutamate  (cytosol)
   Genes: WP_062104927.1 or WP_062106926.1

11. Leucine transaminase, EC 2.6.1.67
   2-Oxoglutarate + L-Leucine ⇌ 4-Methyl-2-oxopentanoate + L-Glutamate  (cytosol)
   Genes: WP_062104927.1 or WP_062106926.1

12. L leucine dehydrogenase, EC 1.4.1.9
   H2O + L-Leucine + Nicotinamide adenine dinucleotide ⇌ 4-Methyl-2-oxopentanoate + H+ + Nicotinamide adenine dinucleotide - reduced + Ammonium  (cytosol)
   Genes: WP_062104732.1

13. 3-isopropylmalate dehydrogenase, EC 1.1.1.85
   3-Carboxy-2-hydroxy-4-methylpentanoate + Nicotinamide adenine dinucleotide → 3-Carboxy-4-methyl-2-oxopentanoate + H+ + Nicotinamide adenine dinucleotide - reduced  (cytosol)
   Genes: WP_062106914.1

14. 2-Oxo-4-methyl-3-carboxypentanoate decarboxylation, EC 1.1.1.85
   3-Carboxy-4-methyl-2-oxopentanoate + H+ → 4-Methyl-2-oxopentanoate + CO2  (cytosol)
   Genes: none (spontaneous)

15. 3-isopropylmalate dehydratase, EC 4.2.1.33
   3-Carboxy-2-hydroxy-4-methylpentanoate ⇌ 2-Isopropylmaleate + H2O  (cytosol)
   Genes: WP_062106911.1 and WP_062106912.1

16. L-threonine deaminase, EC 4.3.1.19
   L-Threonine → 2-Oxobutanoate + Ammonium  (cytosol)
   Genes: WP_062106865.1

17. 2-aceto-2-hydroxybutanoate synthase, EC 2.2.1.6
   2-Oxobutanoate + H+ + Pyruvate → (S)-2-Aceto-2-hydroxybutanoate + CO2  (cytosol)
   Genes: WP_062106920.1 and WP_062106922.1

18. Ketol-acid reductoisomerase (2-Acetolactate), EC 1.1.1.86
   (S)-2-Aceto-2-hydroxybutanoate + H+ + Nicotinamide adenine dinucleotide phosphate - reduced ⇌ (R)-2,3-Dihydroxy-3-methylpentanoate + Nicotinamide adenine dinucleotide phosphate  (cytosol)
   Genes: WP_062106918.1

19. Dihydroxy-acid dehydratase (2,3-dihydroxy-3-methylpentanoate), EC 4.2.1.9
   (R)-2,3-Dihydroxy-3-methylpentanoate → (S)-3-Methyl-2-oxopentanoate + H2O  (cytosol)
   Genes: WP_062106924.1